Pathway: RNA polymerase - Methylobacterium fujisawaense
KEGG pathway mfuj03020
Organism: Methylobacterium fujisawaense (Prokaryotes > Bacteria > Alphaproteobacteria > Methylobacterium)
Genes are placed on KEGG's reference pathway by orthology. The organism may not use every step.
Only part of this genome's gene assignments is listed here.
Class: Genetic Information Processing > Transcription

[Genes]
  rpoB (ABC766_20205): DNA-directed RNA polymerase subunit beta [K03043; EC 2.7.7.6]
  rpoC (ABC766_20210): DNA-directed RNA polymerase subunit beta' [K03046; EC 2.7.7.6]
  rpoZ (ABC766_30905): DNA-directed RNA polymerase subunit omega [K03060; EC 2.7.7.6]
